# Carbohydrate metabolism > nucleotide sugar biosynthesis > UDP-L-arabinose biosynthesis > UDP-L-arabinose mutase

Organism: Trifolium pratense
Source: MapMan bin assignment (PLAZA 5.0)

Genes assigned to this bin (6):
TPR.G29413, TPR.G24614, TPR.G14364, TPR.G23390, TPR.G38521, TPR.G15935

Identifier: 3.13.7.3
Parent bin: Carbohydrate metabolism > nucleotide sugar biosynthesis > UDP-L-arabinose biosynthesis
